# SapurV1A.2355s0030 targets

Organism: Salix purpurea
Source: PlantRegMap
Method: promoter motif matches that lie in conserved elements or pass the FunTFBS conservation filter

Targets with a functional binding site (FunTFBS) (149):
SapurV1A.2089s0020, SapurV1A.2555s0020, SapurV1A.0208s0230, SapurV1A.0939s0040, SapurV1A.1870s0030, SapurV1A.0533s0110, SapurV1A.0475s0030, SapurV1A.0233s0120, SapurV1A.0110s0150, SapurV1A.0768s0100, SapurV1A.0009s0740, SapurV1A.0995s0060, SapurV1A.0888s0030, SapurV1A.1630s0010, SapurV1A.1340s0030, SapurV1A.0925s0080, SapurV1A.0128s0390, SapurV1A.1099s0070, SapurV1A.0957s0070, SapurV1A.0332s0260, SapurV1A.0364s0050, SapurV1A.0857s0010, SapurV1A.1929s0030, SapurV1A.0958s0110, SapurV1A.0846s0210,
SapurV1A.0490s0290, SapurV1A.0001s0500, SapurV1A.0624s0150, SapurV1A.0429s0180, SapurV1A.4647s0010, SapurV1A.1616s0040, SapurV1A.0307s0160, SapurV1A.1037s0080, SapurV1A.0313s0030, SapurV1A.0312s0100, SapurV1A.0516s0150, SapurV1A.0400s0270, SapurV1A.0060s0520, SapurV1A.0419s0320, SapurV1A.0796s0070, SapurV1A.2217s0040, SapurV1A.0242s0040, SapurV1A.0817s0020, SapurV1A.0878s0100, SapurV1A.0013s0500, SapurV1A.0114s0290, SapurV1A.0429s0230, SapurV1A.0618s0090, SapurV1A.0061s0480, SapurV1A.0307s0040,
SapurV1A.3252s0010, SapurV1A.3362s0010, SapurV1A.2866s0010, SapurV1A.0865s0040, SapurV1A.0679s0100, SapurV1A.1460s0090, SapurV1A.0601s0130, SapurV1A.0133s0110, SapurV1A.0041s0010, SapurV1A.1238s0020, SapurV1A.1897s0040, SapurV1A.0968s0020, SapurV1A.0047s0070, SapurV1A.0629s0040, SapurV1A.0504s0010, SapurV1A.0047s0200, SapurV1A.0125s0180, SapurV1A.0882s0020, SapurV1A.0004s0690, SapurV1A.0349s0110, SapurV1A.0904s0050, SapurV1A.0067s0070, SapurV1A.1205s0060, SapurV1A.0307s0030, SapurV1A.0061s0040,
SapurV1A.2510s0020, SapurV1A.0468s0300, SapurV1A.0271s0010, SapurV1A.0017s0800, SapurV1A.0014s1210, SapurV1A.0382s0160, SapurV1A.0081s0110, SapurV1A.0394s0080, SapurV1A.0083s0150, SapurV1A.0177s0230, SapurV1A.0072s0330, SapurV1A.0271s0180, SapurV1A.0689s0100, SapurV1A.0577s0240, SapurV1A.0389s0300, SapurV1A.3069s0020, SapurV1A.2600s0030, SapurV1A.0673s0140, SapurV1A.0792s0020, SapurV1A.0542s0200, SapurV1A.0078s0490, SapurV1A.0504s0080, SapurV1A.1133s0030, SapurV1A.0612s0050, SapurV1A.0764s0030,
SapurV1A.0195s0350, SapurV1A.0083s0520, SapurV1A.2595s0030, SapurV1A.0382s0010, SapurV1A.0130s0430, SapurV1A.0033s0340, SapurV1A.0276s0290, SapurV1A.0432s0100, SapurV1A.1523s0020, SapurV1A.0062s0210, SapurV1A.0632s0120, SapurV1A.1790s0010, SapurV1A.0410s0190, SapurV1A.0029s0670, SapurV1A.0029s0180, SapurV1A.0225s0130, SapurV1A.0026s0260, SapurV1A.0087s0240, SapurV1A.0393s0120, SapurV1A.0123s0340, SapurV1A.0306s0280, SapurV1A.0138s0160, SapurV1A.1980s0010, SapurV1A.0169s0040, SapurV1A.0190s0130,
SapurV1A.0449s0370, SapurV1A.3074s0010, SapurV1A.1098s0050, SapurV1A.0492s0220, SapurV1A.0106s0090, SapurV1A.0588s0190, SapurV1A.3456s0020, SapurV1A.1840s0020, SapurV1A.2567s0010, SapurV1A.0008s0280, SapurV1A.3015s0020, SapurV1A.0064s0200, SapurV1A.0310s0190, SapurV1A.1599s0020, SapurV1A.3003s0030, SapurV1A.0803s0040, SapurV1A.0016s0410, SapurV1A.0979s0050, SapurV1A.0528s0030, SapurV1A.0866s0040, SapurV1A.0711s0070, SapurV1A.0933s0050, SapurV1A.0573s0070, SapurV1A.0249s0210

Targets with a motif in a conserved element (310):
SapurV1A.1722s0010, SapurV1A.0477s0260, SapurV1A.0216s0370, SapurV1A.0737s0060, SapurV1A.0919s0090, SapurV1A.0379s0020, SapurV1A.4177s0010, SapurV1A.0648s0050, SapurV1A.0264s0330, SapurV1A.0020s0700, SapurV1A.1473s0020, SapurV1A.0394s0220, SapurV1A.0142s0280, SapurV1A.1662s0010, SapurV1A.0226s0290, SapurV1A.0320s0070, SapurV1A.0123s0100, SapurV1A.0096s0480, SapurV1A.0017s0330, SapurV1A.0115s0030, SapurV1A.0018s0190, SapurV1A.0150s0330, SapurV1A.0336s0100, SapurV1A.0289s0180, SapurV1A.1122s0080,
SapurV1A.0338s0160, SapurV1A.0533s0320, SapurV1A.0575s0020, SapurV1A.0321s0030, SapurV1A.0117s0310, SapurV1A.1220s0070, SapurV1A.0045s0250, SapurV1A.0135s0520, SapurV1A.0231s0010, SapurV1A.0189s0310, SapurV1A.0779s0120, SapurV1A.0147s0430, SapurV1A.0888s0080, SapurV1A.0169s0130, SapurV1A.0319s0110, SapurV1A.0007s0750, SapurV1A.0141s0150, SapurV1A.0589s0140, SapurV1A.0293s0150, SapurV1A.0345s0070, SapurV1A.2317s0030, SapurV1A.1302s0010, SapurV1A.0756s0050, SapurV1A.0695s0020, SapurV1A.0460s0090,
SapurV1A.0073s0220, SapurV1A.0915s0090, SapurV1A.3401s0030, SapurV1A.0192s0160, SapurV1A.0083s0060, SapurV1A.0430s0140, SapurV1A.0123s0220, SapurV1A.0650s0090, SapurV1A.0139s0520, SapurV1A.0585s0090, SapurV1A.1617s0070, SapurV1A.0920s0070, SapurV1A.0568s0020, SapurV1A.0220s0490, SapurV1A.0006s1530, SapurV1A.0278s0330, SapurV1A.0541s0060, SapurV1A.0392s0060, SapurV1A.0112s0110, SapurV1A.0198s0080, SapurV1A.3767s0010, SapurV1A.0970s0120, SapurV1A.1096s0080, SapurV1A.0533s0350, SapurV1A.0206s0420,
SapurV1A.0094s0240, SapurV1A.0365s0010, SapurV1A.0289s0270, SapurV1A.2368s0040, SapurV1A.0980s0080, SapurV1A.0011s0050, SapurV1A.0319s0120, SapurV1A.0176s0230, SapurV1A.0005s0460, SapurV1A.1568s0020, SapurV1A.0152s0550, SapurV1A.0166s0120, SapurV1A.4223s0010, SapurV1A.0837s0070, SapurV1A.0455s0120, SapurV1A.1390s0070, SapurV1A.0694s0060, SapurV1A.1044s0210, SapurV1A.2969s0010, SapurV1A.0086s0150, SapurV1A.2720s0010, SapurV1A.0079s0160, SapurV1A.0044s0100, SapurV1A.0084s0420, SapurV1A.0239s0380,
SapurV1A.0005s0700, SapurV1A.1477s0050, SapurV1A.0240s0090, SapurV1A.0333s0100, SapurV1A.0734s0010, SapurV1A.2712s0020, SapurV1A.0073s0440, SapurV1A.0032s0170, SapurV1A.0740s0040, SapurV1A.4249s0020, SapurV1A.0705s0070, SapurV1A.0196s0370, SapurV1A.0198s0340, SapurV1A.0211s0180, SapurV1A.0014s0740, SapurV1A.0329s0150, SapurV1A.1276s0010, SapurV1A.0039s0360, SapurV1A.0395s0080, SapurV1A.2581s0030, SapurV1A.0275s0140, SapurV1A.0115s0270, SapurV1A.0054s0270, SapurV1A.0007s0350, SapurV1A.0010s0590,
SapurV1A.0390s0300, SapurV1A.0036s0790, SapurV1A.0240s0020, SapurV1A.0139s0490, SapurV1A.0326s0340, SapurV1A.0081s0660, SapurV1A.0031s0110, SapurV1A.0361s0040, SapurV1A.0871s0110, SapurV1A.1310s0080, SapurV1A.0502s0190, SapurV1A.0521s0140, SapurV1A.1190s0010, SapurV1A.0321s0190, SapurV1A.2136s0020, SapurV1A.0418s0090, SapurV1A.0008s0440, SapurV1A.0336s0060, SapurV1A.0047s0110, SapurV1A.0042s0160, SapurV1A.1733s0020, SapurV1A.0036s0780, SapurV1A.0018s0200, SapurV1A.0042s0610, SapurV1A.0196s0400,
SapurV1A.0113s0050, SapurV1A.0078s0410, SapurV1A.0019s0030, SapurV1A.0015s0670, SapurV1A.0078s0250, SapurV1A.1564s0060, SapurV1A.0948s0020, SapurV1A.0214s0300, SapurV1A.0566s0080, SapurV1A.0018s0910, SapurV1A.0058s0420, SapurV1A.0235s0130, SapurV1A.0163s0200, SapurV1A.0197s0160, SapurV1A.2332s0010, SapurV1A.0054s0580, SapurV1A.0235s0110, SapurV1A.0038s0480, SapurV1A.0111s0050, SapurV1A.0240s0080, SapurV1A.0107s0010, SapurV1A.0378s0180, SapurV1A.0319s0170, SapurV1A.0210s0230, SapurV1A.0336s0110,
SapurV1A.0052s0080, SapurV1A.2108s0020, SapurV1A.3151s0020, SapurV1A.2217s0020, SapurV1A.0104s0150, SapurV1A.2369s0050, SapurV1A.1022s0090, SapurV1A.0205s0180, SapurV1A.1369s0030, SapurV1A.0200s0260, SapurV1A.4146s0010, SapurV1A.0106s0440, SapurV1A.0166s0470, SapurV1A.0516s0060, SapurV1A.0200s0050, SapurV1A.0212s0030, SapurV1A.0230s0340, SapurV1A.1648s0060, SapurV1A.0260s0150, SapurV1A.0124s0090, SapurV1A.0403s0070, SapurV1A.0180s0510, SapurV1A.0264s0240, SapurV1A.1557s0040, SapurV1A.0019s1150,
SapurV1A.2916s0010, SapurV1A.3675s0020, SapurV1A.0391s0100, SapurV1A.0533s0340, SapurV1A.0554s0060, SapurV1A.0515s0060, SapurV1A.0090s0820, SapurV1A.0101s0360, SapurV1A.0604s0280, SapurV1A.0413s0150, SapurV1A.0450s0190, SapurV1A.1319s0050, SapurV1A.0043s0780, SapurV1A.0162s0340, SapurV1A.0037s0390, SapurV1A.1382s0050, SapurV1A.0010s0900, SapurV1A.0188s0100, SapurV1A.0447s0150, SapurV1A.0288s0150, SapurV1A.0280s0010, SapurV1A.1806s0020, SapurV1A.0673s0090, SapurV1A.0130s0320, SapurV1A.0155s0230,
SapurV1A.0025s0300, SapurV1A.0516s0050, SapurV1A.1519s0060, SapurV1A.0035s0090, SapurV1A.0013s0970, SapurV1A.0288s0010, SapurV1A.1085s0050, SapurV1A.1459s0050, SapurV1A.0187s0330, SapurV1A.3675s0030, SapurV1A.0268s0230, SapurV1A.0804s0090, SapurV1A.0059s0270, SapurV1A.0119s0040, SapurV1A.2188s0040, SapurV1A.0368s0330, SapurV1A.1368s0020, SapurV1A.0101s0330, SapurV1A.0307s0180, SapurV1A.0181s0160, SapurV1A.0096s0310, SapurV1A.0014s0880, SapurV1A.0290s0200, SapurV1A.2368s0030, SapurV1A.0081s0020,
SapurV1A.0621s0130, SapurV1A.0429s0370, SapurV1A.0003s0870, SapurV1A.0828s0060, SapurV1A.0643s0060, SapurV1A.0005s1100, SapurV1A.0218s0010, SapurV1A.0010s0820, SapurV1A.0389s0020, SapurV1A.0420s0180, SapurV1A.0736s0050, SapurV1A.0033s0160, SapurV1A.0072s0230, SapurV1A.0925s0060, SapurV1A.0013s0760, SapurV1A.0189s0300, SapurV1A.0719s0040, SapurV1A.0198s0350, SapurV1A.0752s0130, SapurV1A.0661s0150, SapurV1A.0863s0070, SapurV1A.0203s0190, SapurV1A.0242s0170, SapurV1A.2632s0020, SapurV1A.0133s0170,
SapurV1A.1241s0090, SapurV1A.0210s0010, SapurV1A.0135s0330, SapurV1A.2122s0030, SapurV1A.0237s0510, SapurV1A.0003s0720, SapurV1A.2925s0010, SapurV1A.0005s0450, SapurV1A.1519s0010, SapurV1A.0201s0240, SapurV1A.0100s0130, SapurV1A.0577s0170, SapurV1A.2097s0020, SapurV1A.1135s0090, SapurV1A.0055s0380, SapurV1A.3518s0010, SapurV1A.0060s0700, SapurV1A.0529s0190, SapurV1A.0129s0510, SapurV1A.0071s0440, SapurV1A.0038s0180, SapurV1A.0867s0010, SapurV1A.1251s0050, SapurV1A.0009s1180, SapurV1A.1252s0020,
SapurV1A.0003s0500, SapurV1A.0266s0460, SapurV1A.0218s0140, SapurV1A.0264s0260, SapurV1A.0711s0110, SapurV1A.0039s0370, SapurV1A.1463s0030, SapurV1A.0928s0030, SapurV1A.0077s0130, SapurV1A.1249s0080
